Pathway: Autophagy - other - Prunus avium (sweet cherry)
KEGG pathway pavi04136
Organism: Prunus avium (sweet cherry) (Eukaryotes > Plants > Eudicots > Rose family)
The steps and any description are KEGG's general ones. This genome's genes are matched to them by orthology.
Class: Cellular Processes > Transport and catabolism

## Interactions and regulation (reference wiring, genes placed by orthology)
* Key: -> activation, -| inhibition, => induced expression, =| repressed expression, --- binding, -+- dissociation, ..> indirect effect, -/- lost interaction, ... state change.
* 110768387 [RAPTOR] --- TOR
* TOR --- 110771495 [MLST8]
* the complex of 110768387 [RAPTOR] + TOR + 110771495 [MLST8] -| the complex of 110769825 [ULK2] + ATG13/110770050 [ATG13] + 110763480 [ATG11] + 110753042 [ATG101] (phosphorylation)
* the complex of 110768387 [RAPTOR] + TOR + 110771495 [MLST8] -> TAP46
* TAP46 -> PP2A-4 group (PP2A-4, 110752059 [PPP2C], 110760738 [PPP2C], 110762974 [PPP2C])
* PP2A-4 group -| the complex of 110769825 [ULK2] + ATG13/110770050 [ATG13] + 110763480 [ATG11] + 110753042 [ATG101] (dephosphorylation)
* 110769825 [ULK2] -> ATG13/110770050 [ATG13]
* ATG13/110770050 [ATG13] --- 110753042 [ATG101]; 110763480 [ATG11]
* 110763480 [ATG11] --- 110753042 [ATG101]
* VPS34 -> 1-Phosphatidyl-D-myo-inositol (phosphorylation)
* ATG10 -> 110744856 [ATG12]
* APG5 --- 110744856 [ATG12]
* 110751532 [ATG16L1] --- the complex of 110744856 [ATG12] + APG5
* the complex of 110751532 [ATG16L1] + 110744856 [ATG12] + APG5 -> ATG8F group (ATG8F, 110746308 [GABARAP], 110748716 [GABARAP], 110752384 [GABARAP], 110755774 [GABARAP], 110760327 [GABARAP], 110763129 [GABARAP], 110763384 [GABARAP], 110766725 [GABARAP], 110767886 [GABARAP], 110769750 [GABARAP]) (indirect effect)
* the complex of 110751532 [ATG16L1] + 110744856 [ATG12] + APG5 -> ATG3
* ATG3 -> ATG8F group
* 110760731 [ATG4] -> ATG8F group
* 110760731 [ATG4] -| the complex of ATG8F group + Phosphatidylethanolamine
* APG7 -> 110744856 [ATG12]; ATG8F group

## Genes
* 110768387: regulatory-associated protein of TOR 1-like isoform X1 [K07204]
* TOR (110760196): serine/threonine-protein kinase TOR [K07203; EC 2.7.11.1]
* 110771495: protein LST8 homolog isoform X1 [K08266]
* 110769825: serine/threonine-protein kinase ATG1c-like [K08269; EC 2.7.11.1]
* ATG13 (110749603): autophagy-related protein 13a [K08331]
* 110770050: autophagy-related protein 13b [K08331]
* 110753042: autophagy-related protein 101 [K19730]
* 110763480: autophagy-related protein 11 [K08330]
* TAP46 (110767183): PP2A regulatory subunit TAP46 [K17606]
* PP2A-4 (110749079): serine/threonine-protein phosphatase PP2A catalytic subunit [K04382; EC 3.1.3.16]
* 110752059: serine/threonine-protein phosphatase PP2A catalytic subunit [K04382; EC 3.1.3.16]
* 110760738: serine/threonine-protein phosphatase PP2A catalytic subunit [K04382; EC 3.1.3.16]
* 110762974: serine/threonine-protein phosphatase PP2A-2 catalytic subunit [K04382; EC 3.1.3.16]
* APG9 (110757460): autophagy-related protein 9 [K17907]
* 110772534: autophagy-related protein 2 [K17906]
* ATG18B (110760853): autophagy-related protein 18b isoform X1 [K17908]
* ATG6 (110757839): beclin-1-like protein [K08334]
* VPS34 (110753252): phosphatidylinositol 3-kinase, root isoform [K00914; EC 2.7.1.137]
* VPS15 (110765995): probable serine/threonine-protein kinase vps15 [K08333; EC 2.7.11.1]
* 110744856: ubiquitin-like protein ATG12 [K08336]
* APG5 (110765806): autophagy protein 5 isoform X1 [K08339]
* 110751532: autophagy-related protein 16 [K17890]
* APG7 (110755226): ubiquitin-like modifier-activating enzyme atg7 [K08337]
* ATG10 (110758832): ubiquitin-like-conjugating enzyme ATG10 [K17888]
* ATG3 (110772426): autophagy-related protein 3 [K08343]
* 110746308: uncharacterized protein LOC110746308 [K08341]
* 110748716: autophagy-related protein 8i-like isoform X1 [K08341]
* 110752384: autophagy-related protein 8i-like [K08341]
* 110755774: autophagy-related protein 8i-like isoform X1 [K08341]
* 110760327: autophagy-related protein 8-like [K08341]
* 110763129: autophagy-related protein 8C-like [K08341]
* 110763384: autophagy-related protein 8i-like [K08341]
* 110766725: autophagy-related protein 8C-like [K08341]
* 110767886: microtubule-associated proteins 1A/1B light chain 3A-like isoform X1 [K08341]
* 110769750: autophagy-related protein 8C [K08341]
* ATG8F (110771893): autophagy-related protein 8f [K08341]
* 110760731: cysteine protease ATG4-like [K08342; EC 3.4.22.-]
